One subsystem of EMBL GEMs Geminicoccus roseus DSM 18922, a genome-scale metabolic model of Geminicoccus roseus DSM 18922: 51 reactions and 58 genes.
The model file names no subsystems; reactions are grouped by the subsystem or pathway that their identifiers have in BiGG, VMH, KEGG or MetaCyc, so a group may be only a fragment of its pathway.

1. Calcium / sodium antiporter (1:1)
   Calcium [cytosol] + Sodium [periplasm] <-> Sodium [cytosol] + Calcium [periplasm]
   Genes: WP_027132777.1 or WP_027135528.1

2. Chloride transport out via proton antiport (2:1) (periplasm)
   H+ [cytosol] + 2 Chloride [periplasm] -> 2 Chloride [cytosol] + H+ [periplasm]
   Genes: WP_035484979.1

3. Cuprous Oxidase (Cu+1), EC 1.16.3
   4 Cu+ + 4 H+ + O2 -> 4 Cu2+ + 2 H2O  (periplasm)
   Genes: WP_035484468.1 or WP_051328543.1

4. Copper transport in via permease (no H+)
   Cu2+ [periplasm] -> Cu2+ [cytosol]
   Genes: WP_035484617.1

5. Copper (Cu+2) ABC transporter (periplasm), EC 3.6.3.4
   ATP [cytosol] + Cu2+ [cytosol] + H2O [cytosol] -> ADP [cytosol] + H+ [cytosol] + Phosphate [cytosol] + Cu2+ [periplasm]
   Genes: WP_027133716.1 or WP_027135291.1

6. FMNH2-dependent monooxygenase, EC 1.14.14.5
   Reduced FMN + Isethionic acid + O2 -> FMN + Glycolaldehyde + H+ + H2O + Sulfite  (cytosol)
   Genes: WP_027133580.1 or WP_084507838.1

7. FMNH2-dependent monooxygenase (methanesulfonate), EC 1.14.14.5
   Reduced FMN + Methanesulfonate + O2 -> Formaldehyde + FMN + H+ + H2O + Sulfite  (cytosol)
   Genes: WP_027133580.1 or WP_084507838.1

8. FMNH2-dependent monooxygenase (ethanesulfonate)
   Ethanesulfonate + Reduced FMN + O2 -> Acetaldehyde + FMN + H+ + H2O + Sulfite  (cytosol)
   Genes: WP_027133580.1 or WP_084507838.1

9. FMNH2-dependent monooxygenase (butanesulfonate), EC 1.14.14.5
   Butanesulfonate + Reduced FMN + O2 -> Butanal + FMN + H+ + H2O + Sulfite  (cytosol)
   Genes: WP_027133580.1 or WP_084507838.1

10. Fe-enterobactin transport via ABC system (periplasm), EC 3.6.3.34
   ATP [cytosol] + H2O [cytosol] + Fe-enterobactin [periplasm] -> ADP [cytosol] + Fe-enterobactin [cytosol] + H+ [cytosol] + Phosphate [cytosol]

11. Fe-enterobactin reduction (Fe(III)-unloading)
   FADH2 + 2 Fe-enterobactin -> 2 Enterochelin + FAD + 2 Fe2+ + 2 H+  (cytosol)

12. Glycosyl transferase
   Enterochelin + UDPglucose -> H+ + UDP + Enterobactin monoglycosylated  (cytosol)

13. Glycosyl transferase
   UDPglucose + Enterobactin monoglycosylated -> H+ + UDP + Salmochelin-S4  (cytosol)

14. Iron (Fe+2) transport out via proton antiport (periplasm)
   Fe2+ [cytosol] + H+ [periplasm] -> H+ [cytosol] + Fe2+ [periplasm]
   Genes: WP_084507579.1

15. Iron (II) transport via ABC system (periplasm)
   ATP [cytosol] + H2O [cytosol] + Fe2+ [periplasm] -> ADP [cytosol] + Fe2+ [cytosol] + H+ [cytosol] + Phosphate [cytosol]
   Genes: WP_027136195.1 or WP_035485687.1

16. Iron (+2) transport in via permease (no H+)
   Fe2+ [periplasm] -> Fe2+ [cytosol]
   Genes: WP_035484617.1

17. Ferroxidase, EC 1.16.3.1
   4 Fe2+ + 4 H+ + O2 -> 4 Fe3+ + 2 H2O  (periplasm)
   Genes: WP_035484468.1 or WP_051328543.1

18. Iron (III) transport via ABC system (periplasm to cytoplasm), EC 3.6.3.30
   ATP [cytosol] + H2O [cytosol] + Fe3+ [periplasm] -> ADP [cytosol] + Fe3+ [cytosol] + H+ [cytosol] + Phosphate [cytosol]
   Genes: WP_035485473.1 and WP_051328631.1 and WP_051329148.1

19. Mercury (Hg+2) ABC transporter (periplasm)
   ATP [cytosol] + H2O [cytosol] + Hg2+ [cytosol] -> ADP [cytosol] + H+ [cytosol] + Phosphate [cytosol] + Hg2+ [periplasm]
   Genes: WP_027135291.1

20. Mercury (Hg+2) transport out via proton antiport (periplasm)
   Hg2+ [cytosol] + H+ [periplasm] -> H+ [cytosol] + Hg2+ [periplasm]
   Genes: WP_084507579.1

21. Magnesium (+2) transport in via diffusion
   Magnesium [periplasm] -> Magnesium [cytosol]
   Genes: WP_027134257.1

22. Magnesium (Mg+2) ABC transporter (ubtake, periplasm), EC 3.6.3.2
   ATP [cytosol] + H2O [cytosol] + Magnesium [periplasm] -> ADP [cytosol] + H+ [cytosol] + Magnesium [cytosol] + Phosphate [cytosol]
   Genes: WP_027136107.1 or WP_051329444.1 or WP_084507826.1

23. Molybdate transport via ABC system (periplasm), EC 3.6.3.29
   ATP [cytosol] + H2O [cytosol] + Molybdate [periplasm] -> ADP [cytosol] + H+ [cytosol] + Molybdate [cytosol] + Phosphate [cytosol]
   Genes: (WP_027133381.1 and WP_027133382.1 and WP_084506616.1) or (WP_027135834.1 and WP_027136372.1 and WP_035485844.1) or (WP_027133962.1 and WP_027134963.1 and WP_027135834.1 and WP_035485844.1) or (WP_027133962.1 and WP_027135834.1 and WP_035485844.1 and WP_051329678.1) or (WP_027134963.1 and WP_027135204.1 and WP_027135205.1 and WP_035485582.1) or (WP_027134963.1 and WP_027135308.1 and WP_027135834.1 and WP_035485844.1) or (WP_027134963.1 and WP_027135834.1 and WP_035484860.1 and WP_035485844.1) or (WP_027135308.1 and WP_027135834.1 and WP_035485844.1 and WP_051329678.1) or (WP_027135834.1 and WP_027136372.1 and WP_035485844.1 and WP_051329678.1) or (WP_027135834.1 and WP_035484860.1 and WP_035485844.1 and WP_051329678.1)

24. Sodium proton antiporter (H:NA is 2) (periplasm)
   Sodium [cytosol] + 2 H+ [periplasm] -> 2 H+ [cytosol] + Sodium [periplasm]
   Genes: WP_027136205.1

25. Sodium transport out via proton antiport (cytoplasm to periplasm)
   Sodium [cytosol] + H+ [periplasm] -> H+ [cytosol] + Sodium [periplasm]
   Genes: WP_027133212.1 or WP_084507229.1 or WP_084507355.1

26. Ammonia reversible transport (periplasm)
   Ammonium [periplasm] <-> Ammonium [cytosol]
   Genes: WP_027133100.1 (can also be spontaneous)

27. O2 transport via diffusion (periplasm)
   O2 [periplasm] <-> O2 [cytosol]
   Genes: none (spontaneous)

28. Salmochelin S4 transport secretion periplasm
   H+ [periplasm] + Salmochelin-S4 [periplasm] -> H+ [cytosol] + Salmochelin-S4 [extracellular space]

29. Sulfate transport in via proton symport (periplasm to cytoplasm)
   H+ [periplasm] + Sulfate [periplasm] -> H+ [cytosol] + Sulfate [cytosol]
   Genes: WP_051329550.1

30. Sulfate transport via ABC system (periplasm), EC 3.6.3.25
   ATP [cytosol] + H2O [cytosol] + Sulfate [periplasm] -> ADP [cytosol] + H+ [cytosol] + Phosphate [cytosol] + Sulfate [cytosol]
   Genes: (WP_027133381.1 and WP_027133382.1 and WP_084506616.1) or (WP_027135834.1 and WP_027136372.1 and WP_035485844.1) or (WP_027133962.1 and WP_027134963.1 and WP_027135834.1 and WP_035485844.1) or (WP_027133962.1 and WP_027135834.1 and WP_035485844.1 and WP_051329678.1) or (WP_027134963.1 and WP_027135204.1 and WP_027135205.1 and WP_027135834.1) or (WP_027134963.1 and WP_027135204.1 and WP_027135205.1 and WP_035485582.1) or (WP_027134963.1 and WP_027135308.1 and WP_027135834.1 and WP_035485844.1) or (WP_027134963.1 and WP_027135834.1 and WP_035484860.1 and WP_035485844.1) or (WP_027135308.1 and WP_027135834.1 and WP_035485844.1 and WP_051329678.1) or (WP_027135834.1 and WP_027136372.1 and WP_035485844.1 and WP_051329678.1) or (WP_027135834.1 and WP_035484860.1 and WP_035485844.1 and WP_051329678.1)

31. Thiosulfate transport via ABC system (periplasm), EC 3.6.3.25
   ATP [cytosol] + H2O [cytosol] + Thiosulfate [periplasm] -> ADP [cytosol] + H+ [cytosol] + Phosphate [cytosol] + Thiosulfate [cytosol]
   Genes: (WP_027135834.1 and WP_027136372.1 and WP_035485844.1) or (WP_027133962.1 and WP_027134963.1 and WP_027135834.1 and WP_035485844.1) or (WP_027133962.1 and WP_027135834.1 and WP_035485844.1 and WP_051329678.1) or (WP_027134963.1 and WP_027135204.1 and WP_027135205.1 and WP_027135834.1) or (WP_027134963.1 and WP_027135204.1 and WP_027135205.1 and WP_035485582.1) or (WP_027134963.1 and WP_027135308.1 and WP_027135834.1 and WP_035485844.1) or (WP_027134963.1 and WP_027135834.1 and WP_035484860.1 and WP_035485844.1) or (WP_027135308.1 and WP_027135834.1 and WP_035485844.1 and WP_051329678.1) or (WP_027135834.1 and WP_027136372.1 and WP_035485844.1 and WP_051329678.1) or (WP_027135834.1 and WP_035484860.1 and WP_035485844.1 and WP_051329678.1)

32. Cadmium (Cd+2) ABC transporter (periplasm), EC 3.6.3.46
   ATP [cytosol] + Cadmium [cytosol] + H2O [cytosol] -> ADP [cytosol] + H+ [cytosol] + Phosphate [cytosol] + Cadmium [periplasm]
   Genes: WP_027135291.1

33. Cadmium (+2) transport in via permease (no H+)
   Cadmium [periplasm] -> Cadmium [cytosol]
   Genes: WP_035484617.1

34. Cadmium (Cd+2) transport out via proton antiport (periplasm)
   Cadmium [cytosol] + H+ [periplasm] -> H+ [cytosol] + Cadmium [periplasm]
   Genes: WP_051329150.1 or WP_084507579.1

35. Cobalt (Co+2) ABC transporter (periplasm)
   ATP [cytosol] + Co2+ [cytosol] + H2O [cytosol] -> ADP [cytosol] + H+ [cytosol] + Phosphate [cytosol] + Co2+ [periplasm]
   Genes: WP_027135291.1 or WP_051329552.1

36. Cobalt transport in via permease (no H+)
   Co2+ [periplasm] -> Co2+ [cytosol]
   Genes: WP_027134257.1 or WP_035484617.1

37. Cobalt (Co+2) transport out via proton antiport (periplasm)
   Co2+ [cytosol] + H+ [periplasm] -> H+ [cytosol] + Co2+ [periplasm]
   Genes: WP_051329150.1 or WP_084507579.1

38. Potassium transport in via proton symport (periplasm)
   H+ [periplasm] + Potassium [periplasm] -> H+ [cytosol] + Potassium [cytosol]
   Genes: WP_027132752.1 or WP_027134466.1 or WP_084507376.1 or (WP_027134253.1 and WP_027134466.1)

39. Potassium transport out via proton antiport (periplasm)
   Potassium [cytosol] + H+ [periplasm] -> H+ [cytosol] + Potassium [periplasm]
   Genes: WP_084507229.1 or WP_084507355.1 or WP_084507369.1

40. Manganese (Mn+2) transport out via proton antiport (periplasm)
   Mn2+ [cytosol] + H+ [periplasm] -> H+ [cytosol] + Mn2+ [periplasm]
   Genes: WP_051329150.1 or WP_084507579.1

41. Manganese transport in via permease (no H+)
   Mn2+ [periplasm] -> Mn2+ [cytosol]
   Genes: WP_035484617.1

42. Manganese Mn2 transport via ABC system periplasm, EC 3.6.3.35
   ATP [cytosol] + H2O [cytosol] + Mn2+ [periplasm] -> ADP [cytosol] + H+ [cytosol] + Mn2+ [cytosol] + Phosphate [cytosol]
   Genes: WP_027133190.1 and WP_051329555.1 and WP_084506583.1 and WP_084507716.1

43. Nickle (Ni+2) ABC transporter (periplasm), EC 3.6.3.24
   ATP [cytosol] + H2O [cytosol] + Nickel [cytosol] -> ADP [cytosol] + H+ [cytosol] + Phosphate [cytosol] + Nickel [periplasm]
   Genes: WP_027135291.1

44. Nickel (+2) transport in via permease (no H+)
   Nickel [periplasm] -> Nickel [cytosol]
   Genes: WP_027134257.1

45. Nickle (Ni+2) transport out via proton antiport (periplasm)
   Nickel [cytosol] + H+ [periplasm] -> H+ [cytosol] + Nickel [periplasm]
   Genes: WP_051329150.1 or WP_084507579.1

46. Nickel transport via ABC system (uptake, periplasm), EC 3.6.3.24
   ATP [cytosol] + H2O [cytosol] + Nickel [periplasm] -> ADP [cytosol] + H+ [cytosol] + Nickel [cytosol] + Phosphate [cytosol]
   Genes: WP_027134900.1 and WP_027134901.1 and WP_027134904.1 and WP_084507811.1 and WP_084507812.1

47. Nitrite transport in via proton symport, reversible (periplasm)
   H+ [periplasm] + Nitrite [periplasm] <-> H+ [cytosol] + Nitrite [cytosol]
   Genes: WP_084506618.1

48. Nitrate transport in via nitrite antiport (periplasm)
   Nitrite [cytosol] + Nitrate [periplasm] -> Nitrate [cytosol] + Nitrite [periplasm]
   Genes: WP_035484521.1

49. Zinc (Zn+2) ABC transporter, efflux (periplasm), EC 3.6.3.5
   ATP [cytosol] + H2O [cytosol] + Zinc [cytosol] -> ADP [cytosol] + H+ [cytosol] + Phosphate [cytosol] + Zinc [periplasm]
   Genes: WP_027135291.1 or WP_051329552.1

50. Zinc transport in via permease (no H+)
   Zinc [periplasm] -> Zinc [cytosol]
   Genes: WP_035484617.1

51. Zinc (Zn+2) transport out via proton antiport (periplasm)
   Zinc [cytosol] + H+ [periplasm] -> H+ [cytosol] + Zinc [periplasm]
   Genes: WP_051329150.1 or WP_084507579.1

Subsystem: Inorganic Ion Transport and Metabolism